# Carbapenem biosynthesis - Paraburkholderia fungorum
KEGG pathway bfn00332
Organism: Paraburkholderia fungorum (Prokaryotes > Bacteria > Betaproteobacteria > Paraburkholderia)
The steps and any description are KEGG's general ones. This genome's genes are matched to them by orthology.
Class: Metabolism > Biosynthesis of other secondary metabolites

Carbapenems are broad-spectrum beta-lactam antibiotics, which are often considered as the antibiotics of last resort. A naturally occurring carbapenem, thienamycin, was first discovered in Streptomyces cattleya. This diagram shows how a simple carbapenem, carbapenem-3-carboxylate, is synthesized from malonyl-CoA and pyrroline-5-carboxylate. For structurally complex carbapenems, such as thienamycin, olivanic acid, epi-thienamycin and carbapenems of the OA-6129 group, uncertainty remains about the mechanism and timing for the inversion of the C-5 carbapenam bridgehead, the desaturation of the C-2/C-3 bond and the attachment of the C-2 and C-6 side chains.

## Reactions
* L-Glutamate => L-Glutamyl 5-phosphate. ATP + L-Glutamate <=> ADP + L-Glutamyl 5-phosphate (R00239, EC 2.7.2.11). Catalysed by glutamate 5-kinase: proB (OI25_1972).
* L-Glutamyl 5-phosphate => L-Glutamate 5-semialdehyde. L-Glutamate 5-semialdehyde + Orthophosphate + NADP+ <=> L-Glutamyl 5-phosphate + NADPH + H+ (R03313, EC 1.2.1.41). Catalysed by glutamate-5-semialdehyde dehydrogenase: proA (OI25_2036).
